# RNA biosynthesis > RNA polymerase II-dependent transcription > transcription co-activation > MEDIATOR complex > head module > component MED11

Organism: Hordeum vulgare
Source: MapMan bin assignment (PLAZA 5.0)

Genes assigned to this bin (2):
- Horvu_MOREX_6H01G234400
- Horvu_MOREX_7H01G647700

Identifier: 15.3.4.4.1.3
Parent bin: RNA biosynthesis > RNA polymerase II-dependent transcription > transcription co-activation > MEDIATOR complex > head module
